Pathway: Riboflavin metabolism - Polystyrenella longa
KEGG pathway plon00740
Organism: Polystyrenella longa (Prokaryotes > Bacteria > Planctomycetota > Polystyrenella)
Projected from a reference pathway through KEGG orthologs, so not all of it need apply to this organism.
Only part of this genome's gene assignments is listed here.
Class: Metabolism > Metabolism of cofactors and vitamins

## Riboflavin biosynthesis, plants and bacteria, GTP => riboflavin/FMN/FAD (module M00125, partly present)
(1) GTP => 2,5-Diamino-6-(5-phospho-D-ribosylamino)pyrimidin-4(3H)-one. GTP + 4 H2O <=> Formate + 2,5-Diamino-6-(5-phospho-D-ribosylamino)pyrimidin-4(3H)-one + 2 Orthophosphate (R00425, EC 3.5.4.25). Catalysed by 3,4-dihydroxy 2-butanone 4-phosphate synthase / GTP cyclohydrolase II: ribBA (Pla110_17200).
(2) 2,5-Diamino-6-(5-phospho-D-ribosylamino)pyrimidin-4(3H)-one => 5-Amino-6-(5'-phosphoribosylamino)uracil. 2,5-Diamino-6-(5-phospho-D-ribosylamino)pyrimidin-4(3H)-one + H2O <=> 5-Amino-6-(5'-phosphoribosylamino)uracil + Ammonia (R03459, EC 3.5.4.26). Catalysed by diaminohydroxyphosphoribosylaminopyrimidine deaminase / 5-amino-6-(5-phosphoribosylamino)uracil reductase: ribD (Pla110_46310).
(3) 5-Amino-6-(5'-phosphoribosylamino)uracil => 5-Amino-6-(5'-phospho-D-ribitylamino)uracil. 5-Amino-6-(5'-phospho-D-ribitylamino)uracil + NADP+ <=> 5-Amino-6-(5'-phosphoribosylamino)uracil + NADPH + H+ (R03458, EC 1.1.1.193). Catalysed by diaminohydroxyphosphoribosylaminopyrimidine deaminase / 5-amino-6-(5-phosphoribosylamino)uracil reductase: ribD.
(4) 5-Amino-6-(5'-phospho-D-ribitylamino)uracil => 5-Amino-6-(1-D-ribitylamino)uracil. Reaction R07280.
(5) New starting compound: D-Ribulose 5-phosphate => L-3,4-Dihydroxybutan-2-one 4-phosphate. D-Ribulose 5-phosphate <=> L-3,4-Dihydroxybutan-2-one 4-phosphate + Formate (R07281, EC 4.1.99.12). Catalysed by 3,4-dihydroxy 2-butanone 4-phosphate synthase / GTP cyclohydrolase II: ribBA.
(6) 5-Amino-6-(1-D-ribitylamino)uracil + L-3,4-Dihydroxybutan-2-one 4-phosphate => 6,7-Dimethyl-8-(D-ribityl)lumazine. 5-Amino-6-(1-D-ribitylamino)uracil + L-3,4-Dihydroxybutan-2-one 4-phosphate <=> 6,7-Dimethyl-8-(D-ribityl)lumazine + 2 H2O + Orthophosphate (R04457, EC 2.5.1.78). Catalysed by 6,7-dimethyl-8-ribityllumazine synthase: ribH (Pla110_32700).
(7) 6,7-Dimethyl-8-(D-ribityl)lumazine => Riboflavin. 2 6,7-Dimethyl-8-(D-ribityl)lumazine <=> Riboflavin + 5-Amino-6-(1-D-ribitylamino)uracil (R00066, EC 2.5.1.9). Catalysed by riboflavin synthase: ribE (Pla110_45920).
(8) Riboflavin => FMN. ATP + Riboflavin <=> ADP + FMN (R00549, EC 2.7.1.26). Catalysed by riboflavin kinase / FMN adenylyltransferase: ribF (Pla110_27930).
(9) FMN => FAD. ATP + FMN <=> Diphosphate + FAD (R00161, EC 2.7.7.2). Catalysed by riboflavin kinase / FMN adenylyltransferase: ribF.

## Further reactions
Dimethylallyl phosphate + Reduced FMN => Prenylated FMNH2. Dimethylallyl phosphate + Reduced FMN <=> Prenylated FMNH2 + Orthophosphate (R11225, EC 2.5.1.129). Catalysed by flavin prenyltransferase: Pla110_12670.
Dimethylallyl diphosphate => Dimethylallyl phosphate. Dimethylallyl diphosphate + H2O <=> Dimethylallyl phosphate + Orthophosphate (R12896, EC 3.6.1.-). Catalysed by ADP-ribose diphosphatase: nudF (Pla110_21850).
